# Cell cycle organisation > organelle division > plastid division > FtsZ ring placement > assembly regulator (PARC6)

Organism: Magnolia biondii
Source: MapMan bin assignment (PLAZA 5.0)

Genes assigned to this bin (1):
- MBI06_g32742_MAGBIO

Identifier: 13.6.1.2.6
Parent bin: Cell cycle organisation > organelle division > plastid division > FtsZ ring placement
